Gut microbiome atlas model msp_0870: Fructose and mannose metabolism
Organism: unclassified Barnesiellaceae (metagenomic species pangenome msp_0870)
10 reactions.
The model file names no subsystems; reactions are grouped by the subsystem or pathway that their identifiers have in BiGG, VMH, KEGG or MetaCyc, so a group may be only a fragment of its pathway.

1. ATP:6-deoxy-L-galactose 1-phosphotransferase, EC 2.7.1.52
   ATP + L-Fucose ⇌ ADP + L-Fucose 1-phosphate  (cytosol)

2. rxn02313, EC 1.1.1.-
   NADPH + H+ + L-Sorbose 1P → NADP + Sorbitol 6-phosphate  (cytosol)

3. D-sorbitol-6-phosphate:NAD 2-oxidoreductase, EC 1.1.1.140
   NAD + Sorbitol 6-phosphate ⇌ NADH + H+ + D-fructose-6-phosphate  (cytosol)

4. Protein-N(pai)-phosphohistidine:sugar N(pai)-phosphotransferase, EC 2.7.1.69
   H+ + D-Mannose + Protein N-pros-phosphohistidine → D-mannose-6-phosphate + Protein histidine  (cytosol)

5. D-Mannose 6-phosphate 1,6-phosphomutase, EC 5.4.2.8
   D-mannose-6-phosphate ⇌ D-Mannose1-phosphate  (cytosol)

6. GTP:alpha-D-mannose-1-phosphate guanylyltransferase, EC 2.7.7.13
   GTP + D-Mannose1-phosphate ⇌ PPi + GDP-mannose  (cytosol)

7. GDPmannose 4,6-hydro-lyase, EC 4.2.1.47
   GDP-mannose → H2O + GDP-4-dehydro-D-rhamnose  (cytosol)

8. GDP-L-fucose:NADP+ 4-oxidoreductase (3,5-epimerizing), EC 1.1.1.271
   NADPH + H+ + GDP-4-dehydro-D-rhamnose → NADP + GDP-L-fucose  (cytosol)

9. Protein-N(pai)-phosphohistidine:sugar N(pai)-phosphotransferase, EC 2.7.1.69
   H+ + D-Fructose + Protein N-pros-phosphohistidine → D-fructose-1-phosphate + Protein histidine  (cytosol)

10. D-Fructose 1-phosphate D-glyceraldehyde-3-phosphate-lyase, EC 4.1.2.13
   D-fructose-1-phosphate → Glycerone-phosphate + D-Glyceraldehyde  (cytosol)